alpha-Linolenic acid metabolism - Mixta gaviniae
KEGG pathway pgz00592
Organism: Mixta gaviniae (Prokaryotes > Bacteria > Enterobacteria > Mixta)
Projected from a reference pathway through KEGG orthologs, so not all of it need apply to this organism.
Class: Metabolism > Lipid metabolism

[Reactions]
* 3-Oxo-OPC8-CoA => OPC6-CoA. OPC6-CoA + Acetyl-CoA <=> CoA + 3-Oxo-OPC8-CoA (R07891, EC 2.3.1.16). Catalysed by acetyl-CoA acyltransferase: fadI (C2E15_14735), C2E15_20070.
* 3-Oxo-OPC6-CoA => OPC4-CoA. OPC4-CoA + Acetyl-CoA <=> CoA + 3-Oxo-OPC6-CoA (R07895, EC 2.3.1.16). Catalysed by acetyl-CoA acyltransferase: fadI, C2E15_20070.
* 3-Oxo-OPC4-CoA => (+)-7-Isojasmonic acid CoA. (+)-7-Isojasmonic acid CoA + Acetyl-CoA <=> CoA + 3-Oxo-OPC4-CoA (R07899, EC 2.3.1.16). Catalysed by acetyl-CoA acyltransferase: fadI, C2E15_20070.

[Other genes on the map]
* C2E15_20200: phospholipase
